Organism: Mus musculus

Function
Specialized low-affinity vasopressin-regulated urea transporter. Mediates rapid transepithelial urea transport across the inner medullary collecting duct and plays a major role in the urinary concentrating mechanism. Vasopressin regulates urea transport by increasing isoform A1 accumulation in the plasma membrane and/or phosphorylation of isoform A1 (By similarity).

Transport
Urea: Extracellular Space => Cytosol; transporter in Cell Membrane
Urea: Cytosol => Extracellular Space; transporter in Cell Membrane

Enzyme or complex: Urea transporter 2 (Slc14a2, UniProt Q9ES05)